Complex: Predicted complex SORL1-TIMP3
Organism: Homo sapiens
Complex Portal accession: CPX-21148

Components:
1. TIMP3 (Metalloproteinase inhibitor 3, UniProt P35625)
2. SORL1 (Sortilin-related receptor, UniProt Q92673)

hu.MAP: huMAP3_05680.1
Evidence: machine learning method evidence used in automatic assertion (ECO:0008004)